# Protein biosynthesis > ribosome biogenesis > large ribosomal subunit (LSU) > LSU processome > pre-60S ribosomal subunit nuclear export > export factor (NMD3)

Organism: Zoysia japonica ssp. nagirizaki
Source: MapMan bin assignment (PLAZA 5.0)

Genes assigned to this bin (2):
- Zjn_sc00064.1.g00150.1.sm.mk
- Zjn_sc13144.1.g00010.1.sm.mk

Identifier: 17.1.2.2.2.5
Parent bin: Protein biosynthesis > ribosome biogenesis > large ribosomal subunit (LSU) > LSU processome > pre-60S ribosomal subunit nuclear export
